Organism: Thermanaeromonas toyohensis ToBE. Proteins placed by automatic annotation (unreviewed entries).

Sub-pathway: cob(II)yrinate a,c-diamide from sirohydrochlorin (anaerobic route)
Step 6 of 10: cobalt-precorrin-5B (C(1))-methyltransferase (EC 2.1.1.195). Genes: cbiD (SAMN00808754_1814, A0A1W1VW29)
  Co-precorrin-5B + S-adenosyl-L-methionine = Co-precorrin-6A + S-adenosyl-L-homocysteine [RHEA:26285]
Step 10 of 10: cobyrinate a,c-diamide synthase (glutamine-hydrolyzing) (EC 6.3.5.11). Genes: cbiA (SAMN00808754_1826, A0A1W1VVT1), cbiA (SAMN00808754_2493, A0A1W1VZ97)
  cob(II)yrinate + 2 L-glutamine + 2 ATP + 2 H2O = cob(II)yrinate a,c diamide + 2 L-glutamate + 2 ADP + 2 phosphate + 2 H(+) [RHEA:26289]

Sub-pathway: adenosylcobalamin from cob(II)yrinate a,c-diamide
Step 5 of 7: adenosylcobinamide-phosphate guanylyltransferase (EC 2.7.7.62); adenosylcobinamide kinase (EC 2.7.1.156). Genes: SAMN00808754_1813 (A0A1W1VVF0)
  adenosylcob(III)inamide phosphate + GTP + H(+) = adenosylcob(III)inamide-GDP + diphosphate [RHEA:22712]
  adenosylcob(III)inamide + ATP = adenosylcob(III)inamide phosphate + ADP + H(+) [RHEA:15769]
  adenosylcob(III)inamide + GTP = adenosylcob(III)inamide phosphate + GDP + H(+) [RHEA:15765]
Step 7 of 7: adenosylcobinamide-GDP ribazoletransferase (EC 2.7.8.26). Genes: cobS (SAMN00808754_1177, A0A1W1VPW5)
  alpha-ribazole + adenosylcob(III)inamide-GDP = adenosylcob(III)alamin + GMP + H(+) [RHEA:16049]
  alpha-ribazole 5'-phosphate + adenosylcob(III)inamide-GDP = adenosylcob(III)alamin 5'-phosphate + GMP + H(+) [RHEA:23560]

Not placed at a step:
Member: threonine-phosphate decarboxylase (EC 4.1.1.81). Genes: SAMN00808754_1829 (A0A1W1VVF2)
  O-phospho-L-threonine + H(+) = (R)-1-aminopropan-2-yl phosphate + CO2 [RHEA:11492]
Other members. Genes: SAMN00808754_1821 (A0A1W1VVD3), SAMN00808754_1823 (A0A1W1VVD8), cobD (SAMN00808754_1825, A0A1W1VVE2), SAMN00808754_1816 (A0A1W1VVG1), SAMN00808754_1818 (A0A1W1VVH1), SAMN00808754_1815 (A0A1W1VVM9), SAMN00808754_1817 (A0A1W1VVP1), SAMN00808754_1820 (A0A1W1VWR8), cobQ (SAMN00808754_1824, A0A1W1VWS8), cbiM (SAMN00808754_2237, A0A1W1VY09), cbiN (SAMN00808754_2236, A0A1W1VYE0), SAMN00808754_2238 (A0A1W1VYE6)

Pathway: adenosylcobalamin biosynthesis (cofactor biosynthesis) in Thermanaeromonas toyohensis ToBE.
